D-alanine biosynthesis in Stagnimonas aquatica

Class: Amino-acid biosynthesis. Proteins placed by automatic annotation (unreviewed entries).

Sub-pathway: D-alanine from L-alanine
Step 1 of 1: alanine racemase (EC 5.1.1.1). Genes: alr (ED208_13595, A0A3N0V4L7)
  L-alanine = D-alanine [RHEA:20249]
